AGORA2 Klebsiella aerogenes G7: Valine, leucine, and isoleucine metabolism
Organism: Klebsiella aerogenes G7
29 reactions and 29 genes.
Reactions are grouped by the subsystem they have in other AGORA2 strains.

- (R)-2,3-Dihydroxy-3-methylpentanoate + NADP+ <-> (R)-3-Hydroxy-3-methyl-2-oxopentanoate + H+ + NADPH in the cytoplasm. (R)-2,3-Dihydroxy-3-methylpentanoate:NADP+ oxidoreductase (EC 1.1.1.86), encoded by Klebsiella_aerogenes_G7__.RAST.CDS.3949.
- (S)-2-Aceto-2-hydroxybutanoate <-> (R)-3-Hydroxy-3-methyl-2-oxopentanoate in the cytoplasm. (S)-2-Aceto-2-hydroxybutanoate isomerase (EC 1.1.1.86, 5.4.99.3), encoded by Klebsiella_aerogenes_G7__.RAST.CDS.3949.
- 2 isobutyryl-CoA(4-) + O2 -> 2 2-Methylprop-2-enoyl-CoA + 2 H2O in the cytoplasm. acyl-CoA dehydrogenase (Isobutiryl-CoA) (EC 1.3.8.1), encoded by Klebsiella_aerogenes_G7__.RAST.CDS.1871 or Klebsiella_aerogenes_G7__.RAST.CDS.3026.
- (R)-2,3-Dihydroxy-3-methylbutanoate -> 3-methyl-2-oxobutanoate + H2O in the cytoplasm. dihydroxy-acid dehydratase (2,3-dihydroxy-3-methylbutanoate) (EC 4.2.1.9), encoded by Klebsiella_aerogenes_G7__.RAST.CDS.3952.
- 3-Carboxy-3-hydroxy-4-methylpentanoate + CoA + H+ <-> 3-methyl-2-oxobutanoate + Acetyl-CoA + H2O in the cytoplasm. 3-methyl-2-oxobutanoate synthase (EC 2.3.3.13, 4.1.3.12), encoded by Klebsiella_aerogenes_G7__.RAST.CDS.3166 or Klebsiella_aerogenes_G7__.RAST.CDS.5106.
- 2-Oxoglutarate + L-valine <-> 3-methyl-2-oxobutanoate + L-glutamate in the cytoplasm. Valine Transaminase (EC 2.6.1.42, 2.6.1.6), encoded by Klebsiella_aerogenes_G7__.RAST.CDS.3953.
- Pyruvate + L-valine <-> 3-methyl-2-oxobutanoate + L-alanine in the cytoplasm. Valine-pyruvate aminotransferase, reversible (EC 2.6.1.66), encoded by Klebsiella_aerogenes_G7__.RAST.CDS.4182.
- 2-Oxoglutarate + L-isoleucine <-> 3-methyl-2-oxopentanoate + L-glutamate in the cytoplasm. Isoleucine Transaminase (EC 2.6.1.42), encoded by Klebsiella_aerogenes_G7__.RAST.CDS.3953.
- 3-methyl-2-oxopentanoate + CoA + NAD+ -> 2-methylbutanoyl-CoA(4-) + CO2 + NADH in the cytoplasm. 2-oxoisovalerate dehydrogenase (acylating; 3-methyl-2-oxopentanoate) (EC 1.2.1.25), no gene assigned.
- 2 2-methylbutanoyl-CoA(4-) + O2 -> 2 2-methylcrotonoyl-CoA(4-) + 2 H2O in the cytoplasm. (S)-2-methylbutanoyl-CoA:oxygen 2,3-oxidoreductase (EC 1.3.8.1), encoded by Klebsiella_aerogenes_G7__.RAST.CDS.3026 or Klebsiella_aerogenes_G7__.RAST.CDS.1871.
- 2-Oxoglutarate + L-leucine <-> 4-methyl-2-oxopentanoate + L-glutamate in the cytoplasm. Leucine Transaminase (EC 2.6.1.42, 2.6.1.6, 2.6.1.67), encoded by Klebsiella_aerogenes_G7__.RAST.CDS.3953.
- 4-methyl-2-oxopentanoate + CoA + NAD+ <-> CO2 + Isovaleryl-CoA + NADH in the cytoplasm. 2-oxoisovalerate dehydrogenase (acylating; 4-methyl-2-oxopentaoate) (EC 1.2.1.25), no gene assigned.
- (R)-2,3-Dihydroxy-3-methylpentanoate -> 3-methyl-2-oxopentanoate + H2O in the cytoplasm. Dihydroxy-acid dehydratase (2,3-dihydroxy-3-methylpentanoate) (EC 4.2.1.9), encoded by Klebsiella_aerogenes_G7__.RAST.CDS.3952.
- 3-hydroxy-2-methylpropanoate + NAD+ -> 2-methyl-3-oxopropanoate + H+ + NADH in the cytoplasm. 3 hydroxyisobutyrate dehydrogenase (EC 1.1.1.31), encoded by Klebsiella_aerogenes_G7__.RAST.CDS.3885 or Klebsiella_aerogenes_G7__.RAST.CDS.1814 or Klebsiella_aerogenes_G7__.RAST.CDS.116.
- 2-methyl-3-oxopropanoate + CoA + NAD+ -> CO2 + NADH + Propanoyl-CoA in the cytoplasm. methylmalonate-semialdehyde dehydrogenase (EC 1.2.1.27), encoded by Klebsiella_aerogenes_G7__.RAST.CDS.3492.
- 3-Carboxy-2-hydroxy-4-methylpentanoate + NAD+ <-> 3-Carboxy-4-methyl-2-oxopentanoate + H+ + NADH in the cytoplasm. 3-isopropylmalate dehydrogenase (EC 1.1.1.85), encoded by Klebsiella_aerogenes_G7__.RAST.CDS.3167.
- 3-Carboxy-4-methyl-2-oxopentanoate + H+ -> 4-methyl-2-oxopentanoate + CO2 in the cytoplasm. 2-Oxo-4-methyl-3-carboxypentanoate decarboxylation (EC 1.1.1.85), no gene assigned.
- 3-Carboxy-2-hydroxy-4-methylpentanoate <-> 2-Isopropylmaleate + H2O in the cytoplasm. 3-isopropylmalate dehydratase (EC 4.2.1.33), encoded by Klebsiella_aerogenes_G7__.RAST.CDS.3169 or Klebsiella_aerogenes_G7__.RAST.CDS.3168 or (Klebsiella_aerogenes_G7__.RAST.CDS.3168 and Klebsiella_aerogenes_G7__.RAST.CDS.3169).
- 2-Isopropylmaleate + H2O <-> 3-Carboxy-3-hydroxy-4-methylpentanoate in the cytoplasm. 2-isopropylmalate hydratase (EC 4.2.1.33), encoded by Klebsiella_aerogenes_G7__.RAST.CDS.3169 or Klebsiella_aerogenes_G7__.RAST.CDS.3168 or (Klebsiella_aerogenes_G7__.RAST.CDS.3168 and Klebsiella_aerogenes_G7__.RAST.CDS.3169).
- (R)-2,3-Dihydroxy-3-methylbutanoate + NADP+ <-> (S)-2-Acetolactate + H+ + NADPH in the cytoplasm. ketol-acid reductoisomerase (2,3-dihydroxy-3-methylbutanoate) (EC 1.1.1.86), encoded by Klebsiella_aerogenes_G7__.RAST.CDS.3949.
- (S)-2-Acetolactate + Thiamine diphosphate <-> Hydroxy ethyl Thiamin diphosphate + Pyruvate in the cytoplasm. 2-Acetolactate pyruvate-lyase (carboxylating) (EC 2.2.1.6), encoded by ((Klebsiella_aerogenes_G7__.RAST.CDS.3954 or Klebsiella_aerogenes_G7__.RAST.CDS.3163 or Klebsiella_aerogenes_G7__.RAST.CDS.4042) and (Klebsiella_aerogenes_G7__.RAST.CDS.3164 or Klebsiella_aerogenes_G7__.RAST.CDS.3955 or Klebsiella_aerogenes_G7__.RAST.CDS.4041)) or Klebsiella_aerogenes_G7__.RAST.CDS.1820.
- 2-Oxobutanoate + Hydroxy ethyl Thiamin diphosphate <-> (S)-2-Aceto-2-hydroxybutanoate + Thiamine diphosphate in the cytoplasm. (S)-2-Aceto-2-hydroxybutanoate pyruvate-lyase (carboxylating) (EC 2.2.1.6), encoded by (Klebsiella_aerogenes_G7__.RAST.CDS.3164 or Klebsiella_aerogenes_G7__.RAST.CDS.4041 or Klebsiella_aerogenes_G7__.RAST.CDS.3955) and (Klebsiella_aerogenes_G7__.RAST.CDS.3954 or Klebsiella_aerogenes_G7__.RAST.CDS.4042 or Klebsiella_aerogenes_G7__.RAST.CDS.3163).
- H+ + Pyruvate + Thiamine diphosphate -> CO2 + Hydroxy ethyl Thiamin diphosphate in the cytoplasm. pyruvatethiamin diphosphate acetaldehydetransferase (EC 2.2.1.6), encoded by Klebsiella_aerogenes_G7__.RAST.CDS.96 or ((Klebsiella_aerogenes_G7__.RAST.CDS.3163 or Klebsiella_aerogenes_G7__.RAST.CDS.4042 or Klebsiella_aerogenes_G7__.RAST.CDS.3954) and (Klebsiella_aerogenes_G7__.RAST.CDS.4041 or Klebsiella_aerogenes_G7__.RAST.CDS.3955 or Klebsiella_aerogenes_G7__.RAST.CDS.3164)) or Klebsiella_aerogenes_G7__.RAST.CDS.1820 or Klebsiella_aerogenes_G7__.RAST.CDS.3127.
- S-Acetyldihydrolipoamide + Thiamine diphosphate -> Hydroxy ethyl Thiamin diphosphate + lipoamide in the cytoplasm. Lipoamide synthase (EC 1.2.4.1), encoded by Klebsiella_aerogenes_G7__.RAST.CDS.3127.
- (S)-2-Acetolactate <-> 2-Oxo-3-hydroxyisovalerate in the cytoplasm. (S)-2-Acetolactate isomerase (EC 5.4.99.3, 1.1.1.86), encoded by Klebsiella_aerogenes_G7__.RAST.CDS.3949.
- (R)-2,3-Dihydroxy-3-methylbutanoate + NADP+ <-> 2-Oxo-3-hydroxyisovalerate + H+ + NADPH in the cytoplasm. ketol-acid reductoisomerase (2,3-dihydroxy-3-methylbutanoate) (EC 1.1.1.86), encoded by Klebsiella_aerogenes_G7__.RAST.CDS.3949.
- 2-methylacetoacetyl-CoA(4-) + CoA -> Acetyl-CoA + Propanoyl-CoA in the cytoplasm. 2-Methylacetyl-CoA thiolase (EC 2.3.1.16), encoded by Klebsiella_aerogenes_G7__.RAST.CDS.3886 or Klebsiella_aerogenes_G7__.RAST.CDS.1813 or Klebsiella_aerogenes_G7__.RAST.CDS.115.
- CoA + 3-oxopropanoate + NAD+ -> Acetyl-CoA + CO2 + NADH in the cytoplasm. methylmalonate-semialdehyde dehydrogenase (malonic semialdehyde) (EC 1.2.1.27), encoded by Klebsiella_aerogenes_G7__.RAST.CDS.3492.
- Acetoacetate + Succinyl-CoA -> Acetoacetyl-CoA + Succinate in the cytoplasm. 3-oxoacid CoA-transferase (Succinyl-CoA: acetoacetate) (EC 2.8.3.5), encoded by Klebsiella_aerogenes_G7__.RAST.CDS.1812 or Klebsiella_aerogenes_G7__.RAST.CDS.1811.

Genes: Klebsiella_aerogenes_G7__.RAST.CDS.3949, Klebsiella_aerogenes_G7__.RAST.CDS.3166, Klebsiella_aerogenes_G7__.RAST.CDS.5106, Klebsiella_aerogenes_G7__.RAST.CDS.3164, Klebsiella_aerogenes_G7__.RAST.CDS.4041, Klebsiella_aerogenes_G7__.RAST.CDS.3955, Klebsiella_aerogenes_G7__.RAST.CDS.3954, Klebsiella_aerogenes_G7__.RAST.CDS.4042, Klebsiella_aerogenes_G7__.RAST.CDS.3163, Klebsiella_aerogenes_G7__.RAST.CDS.96, Klebsiella_aerogenes_G7__.RAST.CDS.1820, Klebsiella_aerogenes_G7__.RAST.CDS.3127, Klebsiella_aerogenes_G7__.RAST.CDS.3026, Klebsiella_aerogenes_G7__.RAST.CDS.1871, Klebsiella_aerogenes_G7__.RAST.CDS.3952, Klebsiella_aerogenes_G7__.RAST.CDS.3885, Klebsiella_aerogenes_G7__.RAST.CDS.1814, Klebsiella_aerogenes_G7__.RAST.CDS.116, Klebsiella_aerogenes_G7__.RAST.CDS.3953, Klebsiella_aerogenes_G7__.RAST.CDS.3167, Klebsiella_aerogenes_G7__.RAST.CDS.3169, Klebsiella_aerogenes_G7__.RAST.CDS.3168, Klebsiella_aerogenes_G7__.RAST.CDS.3886, Klebsiella_aerogenes_G7__.RAST.CDS.1813, Klebsiella_aerogenes_G7__.RAST.CDS.115, Klebsiella_aerogenes_G7__.RAST.CDS.3492, Klebsiella_aerogenes_G7__.RAST.CDS.1812, Klebsiella_aerogenes_G7__.RAST.CDS.1811, Klebsiella_aerogenes_G7__.RAST.CDS.4182